FMNL1: predicted functional interactions
Reactome functional interaction network. Organism: Homo sapiens.

FMNL1 has a predicted functional interaction (classifier score) with ARHGAP4 (0.90), CORO1A (0.92), DAAM1 (0.94), DAAM2 (0.89), DIAPH1 (0.97), DIAPH2 (0.89), DIAPH3 (0.89), FMNL2 (0.95), FMNL3 (0.96), RAC2 (0.91), RHOA (0.91), RHOF (0.91), RHOG (0.91), RHOJ (0.91), WAS (0.89).